# Bostr.23794s0528 targets

Organism: Boechera stricta
Source: PlantRegMap
Method: promoter scan with the factor's binding motif, no further support

Genes with the motif in their promoter (743):
Bostr.0568s0026, Bostr.25463s0085, Bostr.7128s0113, Bostr.7867s0844, Bostr.0556s0169, Bostr.30275s0301, Bostr.29223s0163, Bostr.26833s0974, Bostr.20129s0455, Bostr.28625s0109, Bostr.6864s0018, Bostr.3877s0060, Bostr.1460s0040, Bostr.22252s0173, Bostr.3359s0081, Bostr.26833s0284, Bostr.25542s0191, Bostr.0568s0349, Bostr.12659s0079, Bostr.2570s0206, Bostr.12302s0053, Bostr.23794s0557, Bostr.10040s0298, Bostr.7867s0152, Bostr.13671s0176,
Bostr.27991s0217, Bostr.25463s0353, Bostr.7128s0496, Bostr.20129s0169, Bostr.18351s0391, Bostr.5325s0051, Bostr.12659s0010, Bostr.29246s0018, Bostr.13175s0090, Bostr.3148s0001, Bostr.0556s0740, Bostr.23794s0499, Bostr.3359s0011, Bostr.20505s0175, Bostr.9638s0007, Bostr.3751s0031, Bostr.7128s0315, Bostr.13129s0472, Bostr.6864s0107, Bostr.7128s0338, Bostr.13671s0376, Bostr.26675s0249, Bostr.20129s0389, Bostr.28625s0086, Bostr.27991s0161,
Bostr.0568s0095, Bostr.14547s0005, Bostr.7200s0033, Bostr.12659s0002, Bostr.6251s0052, Bostr.26527s0467, Bostr.7128s0365, Bostr.15774s0280, Bostr.25542s0163, Bostr.25463s0317, Bostr.20129s0290, Bostr.22157s0027, Bostr.22157s0005, Bostr.0697s0064, Bostr.9345s0038, Bostr.13671s0343, Bostr.3359s0070, Bostr.15774s0002, Bostr.0124s0066, Bostr.4485s0001, Bostr.25463s0199, Bostr.25219s0245, Bostr.15654s0062, Bostr.30275s0069, Bostr.13129s0074,
Bostr.13129s0106, Bostr.23794s0380, Bostr.7867s0981, Bostr.13158s0032, Bostr.13671s0182, Bostr.2570s0261, Bostr.13158s0019, Bostr.12938s0001, Bostr.15697s0243, Bostr.13671s0415, Bostr.26527s0408, Bostr.26833s0285, Bostr.15654s0066, Bostr.25993s0382, Bostr.2570s0004, Bostr.7128s0638, Bostr.29827s0245, Bostr.21554s0013, Bostr.7867s0366, Bostr.8169s0018, Bostr.13404s0039, Bostr.0597s0119, Bostr.1774s0017, Bostr.25219s0143, Bostr.15774s0279,
Bostr.8169s0020, Bostr.13129s0136, Bostr.28625s0119, Bostr.7365s0063, Bostr.7867s1522, Bostr.25993s0352, Bostr.29257s0001, Bostr.26675s0352, Bostr.7128s0337, Bostr.3148s0115, Bostr.25463s0130, Bostr.11793s0103, Bostr.15654s0096, Bostr.26675s0237, Bostr.19424s0273, Bostr.29044s0090, Bostr.12659s0097, Bostr.7867s0616, Bostr.7128s0413, Bostr.10273s0206, Bostr.26326s0102, Bostr.17584s0023, Bostr.30275s0469, Bostr.19424s0254, Bostr.12302s0154,
Bostr.0568s0453, Bostr.26959s0061, Bostr.26527s0296, Bostr.25371s0001, Bostr.19046s0096, Bostr.0568s0001, Bostr.6864s0004, Bostr.10273s0103, Bostr.25570s0006, Bostr.25993s0064, Bostr.7182s0001, Bostr.7522s0001, Bostr.24513s0063, Bostr.19412s0005, Bostr.30275s0348, Bostr.26833s0231, Bostr.1040s0032, Bostr.7867s1376, Bostr.10040s0238, Bostr.6758s0046, Bostr.2128s0167, Bostr.12659s0078, Bostr.1460s0049, Bostr.10089s0006, Bostr.0556s0726,
Bostr.25993s0136, Bostr.30275s0471, Bostr.18473s0093, Bostr.13129s0157, Bostr.25219s0483, Bostr.26833s0257, Bostr.25463s0076, Bostr.24399s0039, Bostr.27991s0035, Bostr.25463s0359, Bostr.29827s0239, Bostr.28243s0014, Bostr.2902s0290, Bostr.7867s1406, Bostr.26326s0156, Bostr.0568s0108, Bostr.2902s0041, Bostr.12659s0071, Bostr.0124s0138, Bostr.3288s0183, Bostr.10040s0249, Bostr.15774s0007, Bostr.6251s0118, Bostr.20129s0037, Bostr.9600s0010,
Bostr.4824s0014, Bostr.19424s0224, Bostr.0597s0209, Bostr.26833s0839, Bostr.6864s0228, Bostr.29514s0048, Bostr.15697s0330, Bostr.30275s0251, Bostr.0568s0383, Bostr.25993s0461, Bostr.15697s0113, Bostr.15774s0223, Bostr.26527s0418, Bostr.12659s0073, Bostr.19424s0471, Bostr.7903s0005, Bostr.20129s0337, Bostr.26527s0344, Bostr.3288s0138, Bostr.7903s0171, Bostr.25219s0383, Bostr.2570s0015, Bostr.15697s0211, Bostr.0124s0150, Bostr.7903s0081,
Bostr.22539s0003, Bostr.0568s0182, Bostr.6864s0052, Bostr.2983s0058, Bostr.5325s0113, Bostr.0568s0472, Bostr.13129s0042, Bostr.0556s0065, Bostr.26833s0122, Bostr.10199s0058, Bostr.13129s0132, Bostr.19424s0154, Bostr.7903s0085, Bostr.7867s1378, Bostr.7128s0383, Bostr.27299s0001, Bostr.25463s0234, Bostr.10689s0134, Bostr.22157s0109, Bostr.9638s0034, Bostr.7128s0114, Bostr.10689s0098, Bostr.10199s0011, Bostr.0568s0576, Bostr.19412s0001,
Bostr.3279s0017, Bostr.19324s0001, Bostr.13175s0016, Bostr.10064s0006, Bostr.25993s0133, Bostr.13404s0004, Bostr.13671s0346, Bostr.9638s0089, Bostr.10273s0205, Bostr.13129s0296, Bostr.25375s0026, Bostr.10689s0027, Bostr.0556s0184, Bostr.16620s0001, Bostr.22157s0082, Bostr.19424s0223, Bostr.7128s0590, Bostr.6773s0007, Bostr.18351s0017, Bostr.18351s0379, Bostr.15697s0432, Bostr.28625s0131, Bostr.26326s0118, Bostr.28625s0293, Bostr.2021s0094,
Bostr.7867s1293, Bostr.28830s0002, Bostr.0597s0072, Bostr.28625s0292, Bostr.29827s0151, Bostr.3148s0128, Bostr.19424s1098, Bostr.17584s0003, Bostr.25993s0306, Bostr.6251s0162, Bostr.26833s0859, Bostr.12659s0152, Bostr.0556s0317, Bostr.26959s0306, Bostr.26959s0124, Bostr.18473s0304, Bostr.14018s0001, Bostr.25993s0452, Bostr.13671s0368, Bostr.10273s0343, Bostr.27991s0028, Bostr.0597s0126, Bostr.7128s0099, Bostr.10273s0175, Bostr.13404s0028,
Bostr.9345s0063, Bostr.7128s0437, Bostr.21132s0007, Bostr.7867s1576, Bostr.19424s1124, Bostr.23794s0671, Bostr.30057s0093, Bostr.7128s0395, Bostr.6864s0080, Bostr.23794s0214, Bostr.11585s0001, Bostr.26959s0239, Bostr.26959s0128, Bostr.2902s0223, Bostr.30275s0132, Bostr.5763s0053, Bostr.7128s0508, Bostr.10273s0072, Bostr.18351s0223, Bostr.25993s0225, Bostr.2570s0219, Bostr.10040s0284, Bostr.7128s0164, Bostr.15654s0011, Bostr.13671s0302,
Bostr.13175s0021, Bostr.13083s0056, Bostr.0556s0718, Bostr.29027s0002, Bostr.25993s0063, Bostr.15697s0437, Bostr.13158s0146, Bostr.7867s0037, Bostr.7867s0680, Bostr.5022s0106, Bostr.28243s0029, Bostr.26675s0239, Bostr.23794s0078, Bostr.7867s1012, Bostr.26959s0247, Bostr.26326s0021, Bostr.29827s0034, Bostr.0568s0297, Bostr.22157s0064, Bostr.18473s0206, Bostr.13158s0224, Bostr.29223s0031, Bostr.0597s0146, Bostr.20055s0030, Bostr.26326s0101,
Bostr.30222s0001, Bostr.26833s0942, Bostr.15697s0443, Bostr.7867s1260, Bostr.26326s0132, Bostr.10273s0467, Bostr.24399s0050, Bostr.7128s0514, Bostr.2570s0231, Bostr.13671s0183, Bostr.7128s0476, Bostr.3359s0097, Bostr.2618s0044, Bostr.19424s0012, Bostr.0556s0118, Bostr.22495s0009, Bostr.23341s0001, Bostr.26675s0372, Bostr.25463s0133, Bostr.29223s0164, Bostr.13129s0322, Bostr.18351s0437, Bostr.23794s0224, Bostr.13083s0005, Bostr.26527s0263,
Bostr.3148s0201, Bostr.3877s0002, Bostr.7867s0065, Bostr.26527s0006, Bostr.20505s0157, Bostr.15697s0169, Bostr.25570s0005, Bostr.7867s1600, Bostr.25993s0083, Bostr.20505s0052, Bostr.10273s0458, Bostr.26833s0232, Bostr.7867s0634, Bostr.27991s0024, Bostr.12659s0292, Bostr.3279s0037, Bostr.30275s0428, Bostr.7867s1523, Bostr.18473s0332, Bostr.18473s0055, Bostr.15697s0392, Bostr.9638s0090, Bostr.2021s0014, Bostr.26959s0238, Bostr.13671s0306,
Bostr.28625s0143, Bostr.29344s0009, Bostr.2128s0154, Bostr.28794s0031, Bostr.23794s0688, Bostr.21132s0015, Bostr.1040s0011, Bostr.1774s0007, Bostr.15774s0331, Bostr.7867s0029, Bostr.25993s0302, Bostr.30275s0056, Bostr.28243s0068, Bostr.0568s0199, Bostr.23794s0313, Bostr.1460s0178, Bostr.18351s0139, Bostr.29827s0058, Bostr.20129s0004, Bostr.2570s0075, Bostr.7200s0029, Bostr.6864s0158, Bostr.2021s0057, Bostr.7128s0138, Bostr.26959s0373,
Bostr.21554s0009, Bostr.20505s0039, Bostr.25993s0277, Bostr.7903s0096, Bostr.20055s0001, Bostr.11774s0005, Bostr.7867s0792, Bostr.7200s0061, Bostr.7867s0786, Bostr.1460s0110, Bostr.15697s0257, Bostr.26833s0800, Bostr.26675s0046, Bostr.27991s0211, Bostr.13158s0350, Bostr.1040s0076, Bostr.26833s0371, Bostr.29268s0006, Bostr.7903s0055, Bostr.13129s0022, Bostr.10199s0040, Bostr.0124s0110, Bostr.0556s0119, Bostr.7867s0405, Bostr.0568s0131,
Bostr.7128s0567, Bostr.13175s0072, Bostr.25463s0265, Bostr.0556s0787, Bostr.30275s0453, Bostr.7128s0618, Bostr.26675s0084, Bostr.27895s0151, Bostr.23794s0772, Bostr.23794s0719, Bostr.9928s0006, Bostr.12302s0114, Bostr.19046s0095, Bostr.2392s0058, Bostr.12302s0074, Bostr.25375s0018, Bostr.13208s0044, Bostr.23794s0845, Bostr.13129s0143, Bostr.29514s0020, Bostr.9638s0111, Bostr.13129s0320, Bostr.6864s0289, Bostr.26527s0310, Bostr.13158s0155,
Bostr.26675s0041, Bostr.25993s0555, Bostr.30057s0025, Bostr.13671s0003, Bostr.15697s0266, Bostr.14419s0078, Bostr.7867s0444, Bostr.26833s0416, Bostr.13671s0316, Bostr.12659s0191, Bostr.26959s0395, Bostr.0597s0114, Bostr.7128s0328, Bostr.13839s0002, Bostr.2902s0200, Bostr.13671s0342, Bostr.7200s0047, Bostr.9345s0012, Bostr.12302s0115, Bostr.7867s0729, Bostr.28625s0128, Bostr.23794s0016, Bostr.26959s0370, Bostr.6251s0168, Bostr.2570s0207,
Bostr.19424s0650, Bostr.17584s0004, Bostr.20129s0235, Bostr.3359s0179, Bostr.15697s0098, Bostr.7867s0966, Bostr.22252s0282, Bostr.20129s0415, Bostr.25463s0030, Bostr.20129s0075, Bostr.5325s0063, Bostr.7867s1394, Bostr.22252s0191, Bostr.28243s0041, Bostr.5022s0024, Bostr.29827s0207, Bostr.17584s0022, Bostr.0568s0518, Bostr.1460s0171, Bostr.26326s0175, Bostr.29981s0002, Bostr.26326s0139, Bostr.27895s0152, Bostr.18308s0001, Bostr.0556s0791,
Bostr.10058s0021, Bostr.25463s0354, Bostr.19424s0045, Bostr.3053s0011, Bostr.13671s0246, Bostr.13129s0356, Bostr.6251s0100, Bostr.27895s0109, Bostr.25219s0262, Bostr.22252s0077, Bostr.7128s0225, Bostr.29223s0056, Bostr.18351s0308, Bostr.22157s0065, Bostr.18351s0126, Bostr.7128s0187, Bostr.3359s0131, Bostr.0556s0792, Bostr.19046s0027, Bostr.30057s0045, Bostr.5325s0114, Bostr.7867s1294, Bostr.20505s0088, Bostr.7867s0609, Bostr.7867s1581,
Bostr.19424s0776, Bostr.12302s0165, Bostr.26675s0177, Bostr.2983s0201, Bostr.3148s0080, Bostr.24399s0077, Bostr.25219s0319, Bostr.30275s0447, Bostr.8819s0101, Bostr.26527s0312, Bostr.28625s0218, Bostr.5325s0043, Bostr.3053s0012, Bostr.25494s0031, Bostr.6192s0015, Bostr.12659s0332, Bostr.10040s0255, Bostr.2570s0067, Bostr.26675s0379, Bostr.25993s0556, Bostr.7867s0883, Bostr.27991s0196, Bostr.29514s0015, Bostr.0124s0014, Bostr.11488s0001,
Bostr.7903s0098, Bostr.6864s0015, Bostr.0568s0474, Bostr.7200s0185, Bostr.15697s0450, Bostr.7867s1484, Bostr.26833s0028, Bostr.8819s0105, Bostr.7200s0002, Bostr.10040s0308, Bostr.25993s0411, Bostr.10273s0390, Bostr.18351s0319, Bostr.29246s0047, Bostr.30057s0082, Bostr.7867s0307, Bostr.0597s0122, Bostr.12302s0150, Bostr.22252s0281, Bostr.13208s0028, Bostr.27991s0012, Bostr.18351s0348, Bostr.22157s0037, Bostr.15774s0205, Bostr.30275s0098,
Bostr.0568s0573, Bostr.15774s0126, Bostr.7867s1150, Bostr.19424s0542, Bostr.0568s0166, Bostr.26833s0570, Bostr.27895s0080, Bostr.20129s0495, Bostr.10040s0229, Bostr.11793s0061, Bostr.10273s0152, Bostr.6864s0008, Bostr.2128s0114, Bostr.20129s0268, Bostr.0568s0302, Bostr.7867s0919, Bostr.2128s0069, Bostr.17775s0032, Bostr.22495s0006, Bostr.6864s0147, Bostr.30275s0209, Bostr.2392s0057, Bostr.12659s0373, Bostr.13129s0075, Bostr.23794s0062,
Bostr.7128s0062, Bostr.7867s0380, Bostr.0124s0013, Bostr.29827s0054, Bostr.0556s0431, Bostr.29514s0018, Bostr.27895s0057, Bostr.26675s0004, Bostr.15774s0198, Bostr.2128s0040, Bostr.25993s0423, Bostr.0597s0015, Bostr.7128s0394, Bostr.1040s0055, Bostr.30275s0470, Bostr.6864s0144, Bostr.25219s0146, Bostr.22252s0342, Bostr.12659s0145, Bostr.13129s0107, Bostr.19416s0004, Bostr.2570s0220, Bostr.0556s0592, Bostr.7867s0365, Bostr.13129s0050,
Bostr.27895s0147, Bostr.29827s0180, Bostr.26527s0239, Bostr.7867s0299, Bostr.19424s0424, Bostr.30275s0018, Bostr.13671s0363, Bostr.7128s0543, Bostr.19424s1078, Bostr.15697s0182, Bostr.17584s0021, Bostr.20903s0074, Bostr.7867s0103, Bostr.0556s0342, Bostr.26675s0396, Bostr.1460s0021, Bostr.10273s0424, Bostr.21554s0014, Bostr.7128s0551, Bostr.14547s0006, Bostr.13129s0135, Bostr.15654s0012, Bostr.25463s0131, Bostr.10199s0110, Bostr.3148s0246,
Bostr.0568s0359, Bostr.6773s0006, Bostr.7128s0612, Bostr.7867s0814, Bostr.12659s0072, Bostr.30275s0231, Bostr.1460s0157, Bostr.7867s0633, Bostr.10273s0090, Bostr.9669s0001, Bostr.3053s0014, Bostr.22252s0123, Bostr.10064s0022, Bostr.1774s0010, Bostr.23794s0127, Bostr.0556s0252, Bostr.6192s0009, Bostr.15774s0163, Bostr.26675s0401, Bostr.18351s0262, Bostr.0556s0790, Bostr.0124s0067, Bostr.24513s0132, Bostr.10479s0001, Bostr.26527s0397,
Bostr.25219s0433, Bostr.5022s0113, Bostr.18188s0001, Bostr.15697s0199, Bostr.26326s0036, Bostr.29044s0028, Bostr.2128s0081, Bostr.0568s0370, Bostr.0556s0154, Bostr.6864s0148, Bostr.29827s0094, Bostr.24399s0073, Bostr.8169s0052, Bostr.19424s0359, Bostr.13129s0368, Bostr.26326s0112, Bostr.18351s0318, Bostr.16335s0052, Bostr.10273s0060, Bostr.27991s0091, Bostr.2902s0236, Bostr.7128s0003, Bostr.20129s0212, Bostr.10040s0098, Bostr.25463s0243,
Bostr.7867s0129, Bostr.19424s0139, Bostr.22252s0248, Bostr.3148s0271, Bostr.6251s0004, Bostr.7867s1392, Bostr.7867s1445, Bostr.20129s0036, Bostr.26833s0637, Bostr.5252s0001, Bostr.29044s0031, Bostr.18473s0334, Bostr.23794s0184, Bostr.7867s0795, Bostr.30275s0077, Bostr.13158s0027, Bostr.13158s0004, Bostr.2570s0044, Bostr.2618s0043, Bostr.25542s0145, Bostr.26527s0453, Bostr.25542s0121, Bostr.26675s0069, Bostr.19424s1061, Bostr.2983s0177,
Bostr.5325s0104, Bostr.6251s0142, Bostr.25219s0118, Bostr.12302s0003, Bostr.7867s0653, Bostr.10273s0207, Bostr.30275s0174, Bostr.22000s0001, Bostr.0124s0081, Bostr.2199s0032, Bostr.10689s0076, Bostr.23794s0282, Bostr.13129s0137, Bostr.0597s0176, Bostr.28625s0198, Bostr.26675s0070, Bostr.7200s0062, Bostr.2128s0056
